A KEGG organism pathway
Organism: Panthera tigris altaica (Amur tiger) (Eukaryotes > Animals > Mammals > Carnivora) (part 2 of 2)
Projected from a reference pathway through KEGG orthologs, so not all of it need apply to this organism.

[Genes]
* NDUFV2 (102966551): NADH:ubiquinone oxidoreductase core subunit V2 [K03943; EC 7.1.1.2]
* NDUFV3 (102965900): NADH:ubiquinone oxidoreductase subunit V3 [K03944]
* 102950382: NADH dehydrogenase [ubiquinone] 1 alpha subcomplex subunit 1-like [K03945]
* 102960858: NADH dehydrogenase [ubiquinone] 1 alpha subcomplex subunit 1-like [K03945]
* NDUFA1 (102964097): NADH:ubiquinone oxidoreductase subunit A1 [K03945]
* NDUFA2 (102955496): NADH:ubiquinone oxidoreductase subunit A2 [K03946]
* NDUFA3 (102957607): NADH:ubiquinone oxidoreductase subunit A3 [K03947]
* NDUFA4L2 (102951077): NDUFA4, mitochondrial complex associated like 2 [K03948]
* NDUFA4 (102961267): NDUFA4, mitochondrial complex associated [K03948]
* NDUFA5 (102962666): NADH:ubiquinone oxidoreductase subunit A5 [K03949]
* NDUFA6 (102963930): NADH:ubiquinone oxidoreductase subunit A6 [K03950]
* NDUFA7 (102963683): NADH:ubiquinone oxidoreductase subunit A7 [K03951]
* NDUFA8 (102966891): NADH:ubiquinone oxidoreductase subunit A8 [K03952]
* NDUFA9 (102958206): NADH:ubiquinone oxidoreductase subunit A9 [K03953]
* NDUFA10 (102962736): NADH:ubiquinone oxidoreductase subunit A10 [K03954]
* NDUFAB1 (102953991): NADH:ubiquinone oxidoreductase subunit AB1 [K03955]
* NDUFA11 (102972128): NADH:ubiquinone oxidoreductase subunit A11 [K03956]
* NDUFB1 (102970864): NADH:ubiquinone oxidoreductase subunit B1 [K03957]
* NDUFB2 (102968764): NADH:ubiquinone oxidoreductase subunit B2 [K03958]
* NDUFB3 (102964265): NADH:ubiquinone oxidoreductase subunit B3 [K03959]
* NDUFB4 (102960332): NADH:ubiquinone oxidoreductase subunit B4 [K03960]
* NDUFB5 (102962692): NADH:ubiquinone oxidoreductase subunit B5 [K03961]
* NDUFB6 (102951920): NADH:ubiquinone oxidoreductase subunit B6 [K03962]
* NDUFB8 (102951766): NADH:ubiquinone oxidoreductase subunit B8 [K03964]
* NDUFB9 (102953273): NADH:ubiquinone oxidoreductase subunit B9 [K03965]
* NDUFB10 (102968755): NADH:ubiquinone oxidoreductase subunit B10 [K03966]
* NDUFC1 (102953727): NADH:ubiquinone oxidoreductase subunit C1 [K03967]
* NDUFC2 (102966043): NADH:ubiquinone oxidoreductase subunit C2 [K03968]
* CHRM1 (102964850): cholinergic receptor muscarinic 1 [K04129]
* CHRM3 (102953867): cholinergic receptor muscarinic 3 [K04131]
* CHRM5 (102965519): cholinergic receptor muscarinic 5 [K04133]
* GPR37 (102965323): G protein-coupled receptor 37 [K04243]
* PPP3CC (102949359): protein phosphatase 3 catalytic subunit gamma [K04348; EC 3.1.3.16]
* PPP3CA (102952632): protein phosphatase 3 catalytic subunit alpha [K04348; EC 3.1.3.16]
* PPP3CB (102963447): protein phosphatase 3 catalytic subunit beta [K04348; EC 3.1.3.16]
* BDNF (102958723): brain derived neurotrophic factor [K04355]
* BRAF (102951082): B-Raf proto-oncogene, serine/threonine kinase [K04365; EC 2.7.11.1]
* RAF1 (102955852): Raf-1 proto-oncogene, serine/threonine kinase [K04366; EC 2.7.11.1]
* MAP2K1 (102969757): mitogen-activated protein kinase kinase 1 [K04368; EC 2.7.12.2]
* MAP2K2 (102956808): mitogen-activated protein kinase kinase 2 [K04369; EC 2.7.12.2]
* MAPK3 (102960964): mitogen-activated protein kinase 3 [K04371; EC 2.7.11.24]
* MAPK1 (102964841): mitogen-activated protein kinase 1 [K04371; EC 2.7.11.24]
* ATF4 (102950077): activating transcription factor 4 [K04374]
* MAPT (102967519): microtubule associated protein tau [K04380]
* IL1A (102951574): interleukin 1 alpha [K04383]
* AXIN2 (102967280): axin 2 [K04385]
* FASLG (102953222): Fas ligand [K04389]
* FAS (102958442): Fas cell surface death receptor [K04390]
* RAC1 (102968561): ras-related C3 botulinum toxin substrate 1 (rho family, small GTP binding protein Rac1) [K04392]
* CASP7 (102951959): caspase 7 [K04397; EC 3.4.22.60]
* CASP8 (102962460): caspase 8 [K04398; EC 3.4.22.61]
* CASP9 (102967404): caspase 9 [K04399; EC 3.4.22.62]
* MAP3K10 (102961509): mitogen-activated protein kinase kinase kinase 10 [K04418; EC 2.7.11.25]
* MAP3K5 (102960317): mitogen-activated protein kinase kinase kinase 5 [K04426; EC 2.7.11.25]
* MAP2K7 (102949140): mitogen-activated protein kinase kinase 7 [K04431; EC 2.7.12.2]
* MAP2K3 (102949954): mitogen-activated protein kinase kinase 3 [K04432; EC 2.7.12.2]
* MAP2K6 (102966485): mitogen-activated protein kinase kinase 6 [K04433; EC 2.7.12.2]
* MAPK8 (102950880): mitogen-activated protein kinase 8 [K04440; EC 2.7.11.24]
* MAPK10 (102959159): mitogen-activated protein kinase 10 [K04440; EC 2.7.11.24]
* MAPK9 (102963096): mitogen-activated protein kinase 9 [K04440; EC 2.7.11.24]
* MAPK12 (102960306): mitogen-activated protein kinase 12 [K04441; EC 2.7.11.24]
* MAPK11 (102960590): mitogen-activated protein kinase 11 [K04441; EC 2.7.11.24]
* MAPK13 (102968191): mitogen-activated protein kinase 13 [K04441; EC 2.7.11.24]
* MAPK14 (102968482): mitogen-activated protein kinase 14 [K04441; EC 2.7.11.24]
* DDIT3 (102965918): DNA damage inducible transcript 3 [K04452]
* PSEN1 (102966511): presenilin 1 [K04505; EC 3.4.23.-]
* CAMK2D (102950197): calcium/calmodulin dependent protein kinase II delta [K04515; EC 2.7.11.17]
* CAMK2G (102957556): calcium/calmodulin dependent protein kinase II gamma [K04515; EC 2.7.11.17]
* CAMK2B (102964851): calcium/calmodulin dependent protein kinase II beta [K04515; EC 2.7.11.17]
* CAMK2A (102966494): calcium/calmodulin dependent protein kinase II alpha [K04515; EC 2.7.11.17]
* IL1B (102951272): interleukin 1 beta [K04519]
* APP (102960478): amyloid beta precursor protein [K04520]
* PSEN2 (102972248): presenilin 2 [K04522; EC 3.4.23.-]
* SNCA (102948486): synuclein alpha [K04528]
* HTT (102961886): huntingtin [K04533]
* UBE2L3 (102959800): ubiquitin conjugating enzyme E2 L3 [K04552; EC 2.3.2.23]
* UBE2L6 (102971733): ubiquitin conjugating enzyme E2 L6 [K04553; EC 2.3.2.23]
* UBE2J2 (102971749): ubiquitin conjugating enzyme E2 J2 [K04554; EC 2.3.2.23]
* UBE2G2 (102972011): ubiquitin conjugating enzyme E2 G2 [K04555; EC 2.3.2.23]
* PARK2 (102964689): parkin RBR E3 ubiquitin protein ligase [K04556; EC 2.3.2.31]
* SEPT5 (102960567): septin 5 [K04557]
* SNCAIP (102972582): synphilin-1 [K04558]
* HIP1 (102971150): huntingtin interacting protein 1 [K04559]
* STX1A (102967923): syntaxin 1A [K04560]
* SOD1 (102956226): superoxide dismutase 1 [K04565; EC 1.15.1.1]
* CCS (102961529): copper chaperone for superoxide dismutase [K04569]
* BCL2L1 (102950221): BCL2 like 1 [K04570]
* NEFL (102952403): neurofilament light [K04572]
* NEFM (102955849): neurofilament medium [K04573]
* NEFH (102961590): neurofilament heavy [K04574]
* ALS2 (102960190): ALS2, alsin Rho guanine nucleotide exchange factor [K04575]
* GRM1 (102961964): metabotropic glutamate receptor 1 [K04603]
* GNAQ (102954227): G protein subunit alpha q [K04634]
* IFT57 (102964425): intraflagellar transport protein 57 [K04638]
* HAP1 (102971025): huntingtin associated protein 1 [K04647]
* DCTN1 (102961867): dynactin subunit 1 [K04648]
* BID (102951809): BH3 interacting domain death agonist [K04726]
* RELA (102951132): RELA proto-oncogene, NF-kB subunit [K04735]
* 102968230: caspase-12-like [K04741; EC 3.4.22.-]
* CHRNA7 (102955772): cholinergic receptor nicotinic alpha 7 subunit [K04809]
* CACNA1B (102954775): calcium voltage-gated channel subunit alpha1 B [K04849]
* CACNA1C (102956322): calcium voltage-gated channel subunit alpha1 C [K04850]
* CACNA1D (102958456): calcium voltage-gated channel subunit alpha1 D [K04851]
* CACNA1F (102950547): calcium voltage-gated channel subunit alpha1 F [K04853]
* CACNA1S (102949808): calcium voltage-gated channel subunit alpha1 S [K04857]
* ITPR1 (102963245): inositol 1,4,5-trisphosphate receptor type 1 [K04958]
* ITPR2 (102971840): inositol 1,4,5-trisphosphate receptor type 2 [K04959]
* ITPR3 (102967639): inositol 1,4,5-trisphosphate receptor type 3 [K04960]
* RYR1 (102971670): ryanodine receptor 1 [K04961]
* RYR2 (102963018): ryanodine receptor 2 [K04962]
* RYR3 (102961931): ryanodine receptor 3 [K04963]
* TRPC3 (102958098): transient receptor potential cation channel subfamily C member 3 [K04966]
* SLC6A3 (102971363): solute carrier family 6 (neurotransmitter transporter, dopamine) member 3 [K05036]
* TNFRSF1B (102971882): TNF receptor superfamily member 1B [K05141]
* GRIA1 (102972816): glutamate ionotropic receptor AMPA type subunit 1 [K05197]
* GRIA2 (102971505): glutamate ionotropic receptor AMPA type subunit 2 [K05198]
* GRIA3 (102957336): glutamate ionotropic receptor AMPA type subunit 3 [K05199]
* GRIA4 (102966894): glutamate ionotropic receptor AMPA type subunit 4 [K05200]
* GRIN1 (102949242): glutamate ionotropic receptor NMDA type subunit 1 [K05208]
* GRIN2A (102969126): glutamate ionotropic receptor NMDA type subunit 2A [K05209]
* GRIN2B (102962401): glutamate ionotropic receptor NMDA type subunit 2B [K05210]
* GRIN2C (102959236): glutamate ionotropic receptor NMDA type subunit 2C [K05211]
* GRIN2D (102960299): glutamate ionotropic receptor NMDA type subunit 2D [K05212]
* IL6 (102968780): interleukin 6 [K05405]
* TBK1 (102960158): TANK binding kinase 1 [K05410; EC 2.7.11.10]
* CSF1 (102972710): colony stimulating factor 1 [K05453]
* UCHL1 (102949487): ubiquitin C-terminal hydrolase L1 [K05611; EC 3.4.19.12]
* PRNP (102964375): prion protein [K05634]
* PARK7 (102959550): Parkinsonism associated deglycase [K05687; EC 3.5.1.124]
* PINK1 (102955123): PTEN induced putative kinase 1 [K05688; EC 2.7.11.1]
* ATP2A1 (102953307): ATPase sarcoplasmic/endoplasmic reticulum Ca2+ transporting 1 [K05853; EC 7.2.2.10]
* ATP2A3 (102962973): ATPase sarcoplasmic/endoplasmic reticulum Ca2+ transporting 3 [K05853; EC 7.2.2.10]
* ATP2A2 (102972450): ATPase sarcoplasmic/endoplasmic reticulum Ca2+ transporting 2 [K05853; EC 7.2.2.10]
* PLCB2 (102959485): phospholipase C beta 2 [K05858; EC 3.1.4.11]
* PLCB4 (102960646): phospholipase C beta 4 [K05858; EC 3.1.4.11]
* PLCB1 (102961121): phospholipase C beta 1 [K05858; EC 3.1.4.11]
* PLCB3 (102961437): phospholipase C beta 3 [K05858; EC 3.1.4.11]
* VDAC1 (102959401): voltage dependent anion channel 1 [K05862]
* SLC25A4 (102960718): solute carrier family 25 member 4 [K05863]
* 102962163: ADP/ATP translocase 2-like [K05863]
* SLC25A6 (102966182): solute carrier family 25 member 6 [K05863]
* SLC25A31 (102971432): solute carrier family 25 member 31 [K05863]
* SLC25A5 (102972215): solute carrier family 25 member 5 [K05863]
* PPID (102950091): peptidylprolyl isomerase D [K05864; EC 5.2.1.8]
* MFN2 (102972369): mitofusin 2 [K06030; EC 3.6.5.-]
* PPP3R1 (102965200): protein phosphatase 3 regulatory subunit B, alpha [K06268]
* PPP3R2 (102967427): protein phosphatase 3 regulatory subunit B, beta [K06268]
* ADRM1 (102961319): adhesion regulating molecule 1 [K06691]
* PSMD9 (102971583): proteasome 26S subunit, non-ATPase 9 [K06693]
* MTOR (102967196): mechanistic target of rapamycin [K07203; EC 2.7.11.1]
* TUBA8 (102950928): tubulin alpha 8 [K07374]
* 102951399: tubulin alpha-8 chain [K07374]
* 102953141: tubulin alpha-1A chain [K07374]
* TUBA1C (102953725): tubulin alpha-1C chain [K07374]
* 102954023: tubulin alpha-1A chain-like [K07374]
* TUBA4A (102962068): tubulin alpha 4a [K07374]
* TUBAL3 (102969257): tubulin alpha like 3 [K07374]
* TUBB6 (102949211): tubulin beta 6 class V [K07375]
* 102955872: tubulin beta chain-like [K07375]
* 102963137: tubulin beta-2B chain-like [K07375]
* TUBB (102963307): tubulin beta class I [K07375]
* 102963413: tubulin beta-2B chain-like [K07375]
* TUBB4A (102969214): tubulin beta 4A class IVa [K07375]
* 102971239: uncharacterized LOC102971239 [K07375]
* TUBB4B (102971736): tubulin beta 4B class IVb [K07375]
* PRPH (102963412): peripherin [K07607]
* KRAS (102957350): KRAS proto-oncogene, GTPase [K07827]
* NRAS (102952980): neuroblastoma RAS viral oncogene homolog [K07828]
* RAB1A (102970089): RAB1A, member RAS oncogene family [K07874]
* RAB5A (102956448): RAB5A, member RAS oncogene family [K07887]
* RAB8A (102959409): RAB8A, member RAS oncogene family [K07901]
* RAB39B (102957328): RAB39B, member RAS oncogene family [K07925]
* NOX1 (102971358): NADPH oxidase 1 [K08008]
* ULK2 (102952805): unc-51 like autophagy activating kinase 2 [K08269; EC 2.7.11.1]
* ATG13 (102956276): autophagy related 13 [K08331]
* PIK3R4 (102954950): phosphoinositide-3-kinase regulatory subunit 4 [K08333; EC 2.7.11.1]
* BECN1 (102962656): beclin 1 [K08334]
* BECN2 (102970579): beclin 2 [K08334]
* HTRA2 (102968855): HtrA serine peptidase 2 [K08669; EC 3.4.21.108]
* HSD17B10 (102956982): hydroxysteroid 17-beta dehydrogenase 10 [K08683; EC 1.1.1.35, 1.1.1.178]
* 102952864: cytochrome c-like [K08738]
* 102960081: cytochrome c [K08738]
* 102966744: cytochrome c 2-like [K08738]
* UBB (102950367): ubiquitin B [K08770]
* UBC (102960985): ubiquitin B/C [K08770]
* LRRK2 (102957332): leucine rich repeat kinase 2 [K08844; EC 2.7.11.1]
* ARAF (102956086): A-Raf proto-oncogene, serine/threonine kinase [K08845; EC 2.7.11.1]
* ERN1 (102955540): endoplasmic reticulum to nucleus signaling 1 [K08852; EC 2.7.11.1, 3.1.26.-]
* EIF2AK3 (102963843): eukaryotic translation initiation factor 2 alpha kinase 3 [K08860; EC 2.7.11.1]
* CSNK1A1 (102949834): casein kinase 1 alpha 1 [K08957; EC 2.7.11.1]
* CSNK1E (102969346): casein kinase 1 epsilon [K08960; EC 2.7.11.1]
* XBP1 (102961098): X-box binding protein 1 [K09027]
* ATF6 (102967171): activating transcription factor 6 [K09054]
* TRAP1 (102968413): TNF receptor-associated protein 1 [K09488]
* HSPA5 (102953749): heat shock protein family A (Hsp70) member 5 [K09490; EC 5.6.1.10]
* PPIF (102969541): peptidylprolyl isomerase F [K09565; EC 5.2.1.8]
* KIF5B (102965837): kinesin family member 5B [K10396; EC 5.6.1.3]
* KIF5A (102967932): kinesin family member 5A [K10396; EC 5.6.1.3]
* KIF5C (102971278): kinesin family member 5C [K10396; EC 5.6.1.3]
* KLC4 (102962356): kinesin light chain 4 [K10407]
* KLC2 (102966188): kinesin light chain 2 [K10407]
* KLC1 (102970489): kinesin light chain 1 [K10407]
* KLC3 (102971570): kinesin light chain 3 [K10407]
* DNAH14 (102948694): dynein axonemal heavy chain 14 [K10408]
* DNAH17 (102951701): dynein axonemal heavy chain 17 [K10408]
* DNAH6 (102952359): dynein axonemal heavy chain 6 [K10408]
* DNAH12 (102955622): dynein axonemal heavy chain 12 [K10408]
* DNAH8 (102957404): dynein axonemal heavy chain 8 [K10408]
* DNAH7 (102957547): dynein axonemal heavy chain 7 [K10408]
* DNAH11 (102961132): dynein axonemal heavy chain 11 [K10408]
* DNAH2 (102961707): dynein axonemal heavy chain 2 [K10408]
* DNAH3 (102965308): dynein axonemal heavy chain 3 [K10408]
* DNAH10 (102966343): dynein axonemal heavy chain 10 [K10408]
* DNAH9 (102966530): dynein heavy chain 9, axonemal [K10408]
* DNAH1 (102967589): dynein axonemal heavy chain 1 [K10408]
* DNAH5 (102971932): dynein axonemal heavy chain 5 [K10408]
* 107181096: dynein heavy chain 9, axonemal-like [K10408]
* DNAI1 (102966898): dynein axonemal intermediate chain 1 [K10409]
* DNALI1 (102962283): dynein axonemal light intermediate chain 1 [K10410]
* DNAL1 (102963723): dynein axonemal light chain 1 [K10411]
* DNAL4 (102970981): dynein axonemal light chain 4 [K10412]
* DCTN2 (102952303): dynactin subunit 2 [K10424]
* DCTN3 (102964777): dynactin subunit 3 [K10425]
* DCTN4 (102956992): dynactin subunit 4 [K10426]
* DCTN5 (102957792): dynactin subunit 5 [K10427]
* DCTN6 (102966889): dynactin subunit 6 [K10428]
* MAP1LC3C (102955581): microtubule associated protein 1 light chain 3 gamma [K10435]
* MAP1LC3B (102957789): microtubule associated protein 1 light chain 3 beta [K10435]
* MAP1LC3A (102964658): microtubule associated protein 1 light chain 3 alpha [K10435]
* 102970871: microtubule-associated proteins 1A/1B light chain 3C-like [K10435]
* 102971370: microtubule-associated proteins 1A/1B light chain 3B [K10435]
* UBE2G1 (102972874): ubiquitin conjugating enzyme E2 G1 [K10575; EC 2.3.2.23]
* UBE2J1 (102967950): ubiquitin conjugating enzyme E2 J1 [K10578; EC 2.3.2.23]
* UBA7 (102956012): ubiquitin like modifier activating enzyme 7 [K10698; EC 6.2.1.45]
* VAPB (102965615): VAMP associated protein B and C [K10707]
* SEM1 (102970278): SEM1, 26S proteasome complex subunit [K10881]
* DNAI2 (102960283): dynein axonemal intermediate chain 2 [K11143]
* NDUFB11 (102964329): NADH:ubiquinone oxidoreductase subunit B11 [K11351]
* NDUFA12 (102956958): NADH:ubiquinone oxidoreductase subunit A12 [K11352]
* NDUFA13 (102966469): NADH:ubiquinone oxidoreductase subunit A13 [K11353]
* TOMM40L (102957156): mitochondrial import receptor subunit TOM40 [K11518]
* TOMM40 (102969544): mitochondrial import receptor subunit TOM40 [K11518]
* DERL1 (102966997): Derlin-1 [K11519]
* CDK5R1 (102968232): cyclin dependent kinase 5 regulatory subunit 1 [K11716]
* DLG4 (102968603): discs large MAGUK scaffold protein 4 [K11828]
* ATXN3 (102971167): ataxin 3 [K11863; EC 3.4.22.-]
* PTGS2 (102948685): prostaglandin-endoperoxide synthase 2 [K11987; EC 1.14.99.1]
* CHMP2B (102963840): charged multivesicular body protein 2B [K12192]
* TANK (102972997): TRAF family member-associated NF-kappa-B activator [K12650]
* FUS (102965237): RNA-binding protein FUS [K13098]
* NOS1 (102962715): nitric oxide synthase 1 [K13240; EC 1.14.13.39]
* NOS2 (102950049): nitric oxide synthase 2 [K13241; EC 1.14.13.39]
* VCP (102958706): valosin containing protein [K13525]
* BAK1 (102970767): BCL2 antagonist/killer 1 [K14021]
* SQSTM1 (102964239): sequestosome 1 [K14381]
* VDAC2 (102951163): voltage dependent anion channel 2 [K15040]
* VDAC3 (102962706): voltage dependent anion channel 3 [K15041]
* PDYN (102971920): prodynorphin [K15840]
* ACTR1A (102964800): ARP1 actin-related protein 1 homolog A, centractin alpha [K16575]
* ACTR1B (102966337): ARP1 actin-related protein 1 homolog B, centractin beta [K16575]
* ACTR10 (102958427): actin-related protein 10 homolog [K16576]
* RB1CC1 (102951720): RB1 inducible coiled-coil 1 [K17589]
* ZFYVE1 (102967462): zinc finger FYVE-type containing 1 [K17603]
* ATG14 (102951862): autophagy related 14 [K17889]
* ATG2A (102957143): autophagy related 2A [K17906]
* ATG2B (102971657): autophagy related 2B [K17906]
* WIPI2 (102954818): WD repeat domain, phosphoinositide interacting 2 [K17908]
* WIPI1 (102967857): WD repeat domain, phosphoinositide interacting 1 [K17908]
* AMBRA1 (102950173): autophagy and beclin 1 regulator 1 [K17985]
* SPG11 (102951572): spatacsin [K19026]
* PRKCB (102952814): protein kinase C beta [K19662; EC 2.7.11.13]
* PRKCG (102956490): protein kinase C gamma [K19663; EC 2.7.11.13]
* AGER (102963427): advanced glycosylation end-product specific receptor [K19722]
* ATG101 (102948940): autophagy related 101 [K19730]
* OPTN (102956547): optineurin [K19946]
* SIGMAR1 (102963337): sigma non-opioid intracellular receptor [K20719]
* MCU (102969716): mitochondrial calcium uniporter [K20858]
* NRBF2 (102966800): nuclear receptor binding factor 2 [K21246]
* MFN1 (102964193): mitofusin 1 [K21356; EC 3.6.5.-]
* ULK1 (102952269): unc-51 like autophagy activating kinase 1 [K21357; EC 2.7.11.1]
* 102950901: cytochrome b-245 heavy chain [K21421; EC 1.-.-.-]
* NOX4 (102952905): NADPH oxidase 4 [K21423; EC 1.6.3.-]
* FIG4 (102960612): phosphatidylinositol 3,5-bisphosphate 5-phosphatase [K22913; EC 3.1.3.-]
* TARDBP (102966136): TAR DNA-binding protein 43 [K23600]
* 102954707: chromosome unknown open reading frame, human C9orf72 [K23609]
* WDR41 (102958165): WD repeat domain 41 [K23610]
* SMCR8 (102956182): Smith-Magenis syndrome chromosome region, candidate 8 [K23611]
* ATXN1L (102951445): ataxin-1 [K23616]
* ATXN1 (102953910): ataxin-1 [K23616]
* ATXN2L (102951777): ataxin-2 [K23625]
* ATXN2 (102955974): ataxin-2 [K23625]
* SPTBN2 (102972511): spectrin beta, non-erythrocytic 2 [K23932]

Name of this pathway: Pathways of neurodegeneration - multiple diseases - Panthera tigris altaica (Amur tiger)
KEGG pathway ptg05022
